Klebsiella pasteurii KO200862
=============================

Carbohydrate-active enzymes of this genome, by CAZy family (locus or protein name [GenBank protein]).
Taxonomy ID: 2587529
Lineage: cellular organisms; Bacteria; Pseudomonadati; Pseudomonadota; Gammaproteobacteria; Enterobacterales; Enterobacteriaceae; Klebsiella
Glycoside Hydrolases (GH) in 89 proteins; GlycosylTransferases (GT) in 48 proteins; Polysaccharide Lyases (PL) in 7 proteins; Carbohydrate Esterases (CE) in 7 proteins; Auxiliary Activitys (AA) in 1 proteins; Carbohydrate-Binding Modules (CBM) in 22 proteins

GH1
  VZW71_08440 [WVG95482.1]
  VZW71_22715 [WVG98085.1]
  VZW71_09880 [WVG95741.1]
  VZW71_24280 [WVG98382.1]
  VZW71_11290 (AscB) [WVG96001.1]
  VZW71_14700 [WVG96611.1]
  VZW71_06795 [WVG95184.1]
  VZW71_08525 [WVG95498.1]
  VZW71_20990 [WVG97766.1]
  VZW71_07320 [WVG95279.1]
GH2
  VZW71_28610 (LacZ) [WVG99350.1]
  VZW71_05625 (EbgA) [WVG94970.1]
  VZW71_15290 [WVG96716.1]
GH3
  VZW71_13240 [WVG96354.1]
  VZW71_19065 (NagZ) (fragment) [WVG97413.1]
  VZW71_11330 (BglX) [WVG96009.1]
  VZW71_18290 [WVG97271.1]
GH4
  VZW71_12190 [WVG96171.1]
  VZW71_20110 [WVG97600.1]
  VZW71_09005 [WVG95583.1]
  VZW71_02770 [WVG94434.1]
  VZW71_18435 [WVG97296.1]
  VZW71_02405 [WVG94372.1]
  VZW71_27000 [WVG98884.1]
GH5+CBM35
  VZW71_08435 [WVG99098.1]
GH8
  VZW71_03515 [WVG94577.1]
  VZW71_03560 (BcsZ) [WVG94586.1]
GH13
  VZW71_14420 [WVG96560.1]
  VZW71_14450 [WVG96566.1]
  VZW71_12540 (AmyA) [WVG96229.1]
  VZW71_16410 (TreY) [WVG96927.1]
  VZW71_03255 [WVG94529.1]
  VZW71_26990 (TreC) [WVG98882.1]
GH18
  VZW71_18645 [WVG97338.1]
GH18+CBM5
  VZW71_25715 [WVG98649.1]
GH19+CBM73
  VZW71_24765 [WVG98465.1]
GH23
  VZW71_00290 [WVG94001.1]
  VZW71_13220 (EmtA) [WVG96350.1]
  VZW71_06420 (MltC) [WVG99077.1]
  VZW71_25865 (SltY) [WVG98677.1]
  VZW71_09555 (MltF) [WVG95680.1]
GH23+CBM50+CBM50
  VZW71_24625 (MltD) [WVG98445.1]
GH24
  VZW71_19550 [WVG97503.1]
  VZW71_09185 [WVG95617.1]
  VZW71_03620 [WVG94598.1]
GH28
  VZW71_22850 [WVG98111.1]
GH31
  VZW71_20965 [WVG97761.1]
  VZW71_02720 (YicI) [WVG94424.1]
  VZW71_01925 [WVG94285.1]
GH32
  VZW71_22700 [WVG98082.1]
  VZW71_07255 [WVG95268.1]
GH33
  VZW71_15450 [WVG96746.1]
GH36
  VZW71_05345 [WVG94918.1]
  VZW71_01725 [WVG94247.1]
GH37
  VZW71_03630 [WVG94599.1]
  VZW71_13225 [WVG96351.1]
GH42
  VZW71_27180 [WVG98918.1]
  VZW71_23250 [WVG98186.1]
GH43
  VZW71_25195 [WVG98546.1]
GH43+CBM91
  VZW71_18000 [WVG97222.1]
  VZW71_05535 [WVG94953.1]
  VZW71_08990 [WVG95580.1]
  VZW71_06145 [WVG95063.1]
  VZW71_01835 [WVG94267.1]
GH53
  VZW71_23255 [WVG98187.1]
GH63
  VZW71_05600 (YgjK) [WVG94965.1]
GH77
  VZW71_04135 (MalQ) [WVG94696.1]
GH78
  VZW71_16915 [WVG97020.1]
GH88
  VZW71_01805 [WVG94261.1]
GH91
  VZW71_01695 [WVG94242.1]
GH102
  VZW71_07685 (MltA) [WVG95347.1]
GH103
  VZW71_08605 (MltB) [WVG95514.1]
GH105
  VZW71_12705 [WVG96256.1]
GH108
  VZW71_17790 [WVG97183.1]
  VZW71_25725 [WVG98651.1]
GH127
  VZW71_03175 [WVG94513.1]
GH186
  VZW71_17220 [WVG97078.1]
  VZW71_19285 (MdoG) [WVG97454.1]
GHnc
  VZW71_27810 (fragment) [WVG99301.1]
  VZW71_28970 [WVG99515.1]
  VZW71_18145 [WVG97244.1]
  VZW71_19115 (YceG) [WVG97423.1]
GT2
  VZW71_02995 [WVG94478.1]
  VZW71_11910 [WVG96119.1]
  VZW71_02985 [WVG94476.1]
  VZW71_03550 (BcsA) [WVG94584.1]
  VZW71_12465 [WVG96214.1]
  VZW71_11805 [WVG96099.1]
  VZW71_03835 (ArnC) [WVG94637.1]
  VZW71_03495 (BcsA) [WVG94574.1]
  VZW71_03060 [WVG94491.1]
  VZW71_19280 (MdoH) [WVG97453.1]
  VZW71_11900 [WVG96117.1]
  VZW71_24465 [WVG98415.1]
GT4
  VZW71_03005 [WVG94480.1]
  VZW71_11905 [WVG96118.1]
  VZW71_03000 [WVG94479.1]
  VZW71_24475 [WVG98417.1]
  VZW71_11810 [WVG96100.1]
  VZW71_24470 [WVG98416.1]
  VZW71_20235 [WVG97623.1]
GT4+GT2
  VZW71_00010 [WVG93946.1]
GT5
  VZW71_04095 (GlgA) [WVG94688.1]
  VZW71_28395 (GlgA) [WVG99436.1]
GT9
  VZW71_03035 (RfaC) [WVG94486.1]
  VZW71_03010 (RfaQ) [WVG94481.1]
  VZW71_18695 [WVG99199.1]
  VZW71_03020 [WVG94483.1]
  VZW71_03040 (RfaF) [WVG94487.1]
GT19
  VZW71_24785 (LpxB) [WVG98469.1]
GT26
  VZW71_01190 (WecG) [WVG94154.1]
GT28
  VZW71_25295 (MurG) [WVG98566.1]
GT30
  VZW71_02990 (WaaA) [WVG94477.1]
GT35
  VZW71_04130 (MalP) [WVG94695.1]
  VZW71_04100 (GlgP) [WVG94689.1]
GT51
  VZW71_24940 (MrcB) [WVG98499.1]
  VZW71_05020 (MtgA) [WVG94857.1]
  VZW71_09715 (PbpC) [WVG95711.1]
  VZW71_04185 (MrcA) [WVG94704.1]
GT56
  VZW71_01200 [WVG94156.1]
GT73
  VZW71_03030 [WVG94485.1]
GT83
  VZW71_03850 (ArnT) [WVG94640.1]
GT111+GT8
  VZW71_11890 [WVG96115.1]
GT119
  VZW71_22030 (MrdB) [WVG97952.1]
  VZW71_25300 (FtsW) [WVG98567.1]
GT120
  VZW71_01195 (WzyE) [WVG94155.1]
GT121
  VZW71_03025 [WVG94484.1]
GTnc
  VZW71_11825 [WVG96103.1]
PL2
  VZW71_19795 [WVG97548.1]
PL9
  VZW71_02160 [WVG94326.1]
PL17
  VZW71_13080 [WVG96328.1]
PL22
  VZW71_07230 [WVG95263.1]
  VZW71_07265 [WVG95270.1]
PL38
  VZW71_13110 [WVG96334.1]
  VZW71_13085 [WVG96329.1]
CE4
  VZW71_19855 (PuuE) [WVG97558.1]
CE8
  VZW71_17080 [WVG97050.1]
  VZW71_21295 [WVG97824.1]
CE9
  VZW71_05360 (NagA) [WVG94921.1]
  VZW71_01515 (NagA) [WVG94209.1]
  VZW71_21870 (NagA) [WVG97927.1]
CE11
  VZW71_25265 (LpxC) [WVG98560.1]
AA10+CBM73
  VZW71_26965 (GbpA) [WVG98877.1]
CBM34+GH13
  VZW71_23685 (MalZ) [WVG98272.1]
CBM41+CBM48+GH13
  VZW71_24955 (PulA) [WVG98502.1]
CBM48+GH13
  VZW71_04085 (GlgX) [WVG94686.1]
  VZW71_28405 (GlgB) [WVG99438.1]
  VZW71_04080 (GlgB) [WVG94685.1]
  VZW71_16405 (GlgX) [WVG96926.1]
  VZW71_16415 (TreZ) [WVG96928.1]
CBM50
  VZW71_08035 (NlpD) [WVG95408.1]
  VZW71_12795 (MepM) [WVG96274.1]
  VZW71_06900 (ActS) [WVG95204.1]
  VZW71_16215 (LysM) [WVG96892.1]